A KEGG organism pathway
Organism: Advenella alkanexedens (Prokaryotes > Bacteria > Betaproteobacteria > Advenella)
Derived from the reference map by orthology, which does not show that the pathway is active here.

Reactions:
* 1D-myo-Inositol 3-phosphate => myo-Inositol. 1D-myo-Inositol 3-phosphate + H2O <=> myo-Inositol + Orthophosphate (R01187, EC 3.1.3.25). Catalysed by myo-inositol-1(or 4)-monophosphatase: Q3V95_04835, Q3V95_05585.
* Inositol 1-phosphate => myo-Inositol. Inositol 1-phosphate + H2O <=> myo-Inositol + Orthophosphate (R01185, EC 3.1.3.25). Catalysed by myo-inositol-1(or 4)-monophosphatase: Q3V95_04835, Q3V95_05585.
* 3-Oxopropanoate => Acetyl-CoA. 3-Oxopropanoate + CoA + NAD+ <=> Acetyl-CoA + CO2 + NADH + H+ (R00705, EC 1.2.1.18, 1.2.1.27). Catalysed by malonate-semialdehyde dehydrogenase (acetylating) / methylmalonate-semialdehyde dehydrogenase: Q3V95_12680, Q3V95_13250.
* 3-Oxopropanoate => Acetyl-CoA. 3-Oxopropanoate + CoA + NADP+ <=> Acetyl-CoA + CO2 + NADPH + H+ (R00706, EC 1.2.1.18). Catalysed by malonate-semialdehyde dehydrogenase (acetylating) / methylmalonate-semialdehyde dehydrogenase: Q3V95_12680, Q3V95_13250.
* Glycerone phosphate => D-Glyceraldehyde 3-phosphate. D-Glyceraldehyde 3-phosphate <=> Glycerone phosphate (R01015, EC 5.3.1.1). Catalysed by triosephosphate isomerase (TIM): tpiA (Q3V95_05505).
* myo-Inositol 4-phosphate => myo-Inositol. myo-Inositol 4-phosphate + H2O <=> myo-Inositol + Orthophosphate (R01186, EC 3.1.3.25). Catalysed by myo-inositol-1(or 4)-monophosphatase: Q3V95_04835, Q3V95_05585.

This pathway is Inositol phosphate metabolism - Advenella alkanexedens.
KEGG pathway aaln00562
Class: Metabolism > Carbohydrate metabolism
